Protein homeostasis > ubiquitin-proteasome system > ubiquitin-fold protein conjugation > ubiquitin conjugation (ubiquitylation) > ubiquitin receptor regulatory protein (DA1)
Chara braunii, MapMan bin assignment (PLAZA 5.0)

Identifier: 19.2.2.1.6
Parent bin: Protein homeostasis > ubiquitin-proteasome system > ubiquitin-fold protein conjugation > ubiquitin conjugation (ubiquitylation)

Genes assigned to this bin (1):
- CBR_g18569
